# RNA processing > RNA modification > tRNA methylation > TRM8-TRM82 tRNA guanosine-methyltransferase complex > component TRM82

Organism: Utricularia gibba
Source: MapMan bin assignment (PLAZA 5.0)

Genes assigned to this bin (1):
- unitig_0.g133

Identifier: 16.5.7.3.2
Parent bin: RNA processing > RNA modification > tRNA methylation > TRM8-TRM82 tRNA guanosine-methyltransferase complex
